Protein biosynthesis > organelle machinery > mitochondrial ribosome
Zostera marina, MapMan bin assignment (PLAZA 5.0)

Identifier: 17.7.1
Parent bin: Protein biosynthesis > organelle machinery
Child terms with annotated genes: Protein biosynthesis > organelle machinery > mitochondrial ribosome > large ribosomal subunit proteome (32); Protein biosynthesis > organelle machinery > mitochondrial ribosome > small ribosomal subunit proteome (19); Protein biosynthesis > organelle machinery > mitochondrial ribosome > mitochondrial ribosome-associated proteins (4)

Protein biosynthesis > organelle machinery > mitochondrial ribosome > large ribosomal subunit proteome (32):
Zosma06g05850, Zosma02g02950, Zosma05g08360, Zosma07g02500, Zosma05g33680, Zosma07g03340, Zosma05g07190, Zosma04g23200, Zosma04g01710, Zosma06g27500, Zosma02g23230, Zosma05g10940, Zosma03g13960, Zosma04g08500, Zosma04g00210, Zosma06g10690, Zosma02g15000, Zosma05g17340, Zosma06g21800, Zosma03g29280, Zosma04g06420, Zosma01g38590, Zosma03g02630, Zosma01g30810, Zosma06g09430,
Zosma02g17160, Zosma05g02170, Zosma03g16480, Zosma01g24490, Zosma05g17700, Zosma03g01740, Zosma03g34000

Protein biosynthesis > organelle machinery > mitochondrial ribosome > small ribosomal subunit proteome (19):
Zosma660g00030, Zosma05g04220, Zosma04g01160, Zosma06g28320, Zosma04g17580, Zosma05g30920, Zosma07g02160, Zosma02g23480, Zosma03g01450, Zosma05g29770, Zosma06g09160, Zosma06g13370, Zosma04g24860, Zosma03g17860, Zosma05g20190, Zosma05g02950, Zosma06g24140, Zosma748g00010, Zosma02g16640

Protein biosynthesis > organelle machinery > mitochondrial ribosome > mitochondrial ribosome-associated proteins (4):
Zosma05g10120, Zosma04g00880, Zosma01g37400, Zosma03g34050
